Pathway: Histidine metabolism - Beijerinckia indica
KEGG pathway bid00340
Organism: Beijerinckia indica (Prokaryotes > Bacteria > Alphaproteobacteria > Beijerinckia)
The steps and any description are KEGG's general ones. This genome's genes are matched to them by orthology.
Class: Metabolism > Amino acid metabolism

## Histidine biosynthesis, PRPP => histidine (module M00026, complete in this genome)
1) 5-Phospho-alpha-D-ribose 1-diphosphate <=> 1-(5-Phospho-D-ribosyl)-ATP. 1-(5-Phospho-D-ribosyl)-ATP + Diphosphate <=> ATP + 5-Phospho-alpha-D-ribose 1-diphosphate (R01071, EC 2.4.2.17). Catalysed by ATP phosphoribosyltransferase: Bind_1774; ATP phosphoribosyltransferase regulatory subunit: Bind_1775.
2) 1-(5-Phospho-D-ribosyl)-ATP => Phosphoribosyl-AMP. 1-(5-Phospho-D-ribosyl)-ATP + H2O <=> Phosphoribosyl-AMP + Diphosphate (R04035, EC 3.6.1.31). Catalysed by phosphoribosyl-ATP pyrophosphohydrolase: Bind_0242.
3) Phosphoribosyl-AMP => 5-(5-Phospho-D-ribosylaminoformimino)-1-(5-phosphoribosyl)-imidazole-4-carboxamide. Phosphoribosyl-AMP + H2O <=> 5-(5-Phospho-D-ribosylaminoformimino)-1-(5-phosphoribosyl)-imidazole-4-carboxamide (R04037, EC 3.5.4.19). Catalysed by phosphoribosyl-AMP cyclohydrolase: Bind_1579.
4) 5-(5-Phospho-D-ribosylaminoformimino)-1-(5-phosphoribosyl)-imidazole-4-carboxamide <=> N-(5'-Phospho-D-1'-ribulosylformimino)-5-amino-1-(5''-phospho-D-ribosyl)-4-imidazolecarboxamide (R04640, EC 5.3.1.16). Catalysed by phosphoribosylformimino-5-aminoimidazole carboxamide ribotide isomerase: Bind_0246.
5) N-(5'-Phospho-D-1'-ribulosylformimino)-5-amino-1-(5''-phospho-D-ribosyl)-4-imidazolecarboxamide => D-erythro-1-(Imidazol-4-yl)glycerol 3-phosphate. N-(5'-Phospho-D-1'-ribulosylformimino)-5-amino-1-(5''-phospho-D-ribosyl)-4-imidazolecarboxamide + L-Glutamine <=> D-erythro-1-(Imidazol-4-yl)glycerol 3-phosphate + 1-(5'-Phosphoribosyl)-5-amino-4-imidazolecarboxamide + L-Glutamate (R04558, EC 4.3.2.10). Catalysed by imidazole glycerol-phosphate synthase subunit HisF: Bind_0243; imidazole glycerol-phosphate synthase subunit HisH: Bind_0247.
6) D-erythro-1-(Imidazol-4-yl)glycerol 3-phosphate => 3-(Imidazol-4-yl)-2-oxopropyl phosphate. D-erythro-1-(Imidazol-4-yl)glycerol 3-phosphate <=> 3-(Imidazol-4-yl)-2-oxopropyl phosphate + H2O (R03457, EC 4.2.1.19). Catalysed by imidazoleglycerol-phosphate dehydratase: Bind_0249.
7) 3-(Imidazol-4-yl)-2-oxopropyl phosphate <=> L-Histidinol phosphate. L-Histidinol phosphate + 2-Oxoglutarate <=> 3-(Imidazol-4-yl)-2-oxopropyl phosphate + L-Glutamate (R03243, EC 2.6.1.9). Catalysed by histidinol-phosphate aminotransferase: Bind_0307.
8) L-Histidinol phosphate => L-Histidinol. L-Histidinol phosphate + H2O <=> L-Histidinol + Orthophosphate (R03013, EC 3.1.3.15). Catalysed by histidinol-phosphatase: Bind_3642.
9) L-Histidinol => L-Histidinal. L-Histidinol + NAD+ <=> L-Histidinal + NADH + H+ (R03012, EC 1.1.1.23). Catalysed by histidinol dehydrogenase: Bind_0668.
10) L-Histidinal => L-Histidine. L-Histidinal + H2O + NAD+ <=> L-Histidine + NADH + H+ (R01163, EC 1.1.1.23). Catalysed by histidinol dehydrogenase: Bind_0668.

## Further reactions
  L-Glutamate + L-Cysteine => gamma-L-Glutamyl-L-cysteine. ATP + L-Glutamate + L-Cysteine <=> ADP + Orthophosphate + gamma-L-Glutamyl-L-cysteine (R00894, EC 6.3.2.2). Catalysed by glutamate---cysteine ligase: Bind_2251.
  L-Histidine => Hercynine. L-Histidine + 3 S-Adenosyl-L-methionine + H+ <=> Hercynine + 3 S-Adenosyl-L-homocysteine (R01169, EC 2.1.1.44). Catalysed by L-histidine Nalpha-methyltransferase: Bind_3264.
  Imidazole-4-acetaldehyde => Imidazole-4-acetate. Imidazole-4-acetaldehyde + NAD+ + H2O <=> Imidazole-4-acetate + NADH + H+ (R04065, EC 1.2.1.3). Catalysed by aldehyde dehydrogenase (NAD+): Bind_0041.
  N-Methylhistamine => Methylimidazole acetaldehyde. N-Methylhistamine + H2O + Oxygen <=> Methylimidazole acetaldehyde + Ammonia + Hydrogen peroxide (R04674, EC 1.4.3.4). Catalysed by monoamine oxidase: Bind_1664, Bind_1769, Bind_3575.

## Modules complete in this genome
  Histidine biosynthesis, PRPP => histidine (M00026)
